EMBL GEMs Streptomyces coelicolor A3 2: Polyprenyl Metabolism
Organism: Streptomyces coelicolor A3 2
5 reactions and 2 genes.
The model file names no subsystems; reactions are grouped by the subsystem or pathway that their identifiers have in BiGG, VMH, KEGG or MetaCyc, so a group may be only a fragment of its pathway.

reaction | equation | compartment | EC | gene rule | PMID
DCPDPS | Farnesyl diphosphate + 7 Isopentenyl diphosphate => 7 Diphosphate + (E,E,E,E,E,E,E,Z,Z) Decaprenyl diphosphate | cytosol | - | - | -
UDPDPS2 | Isopentenyl diphosphate + (E,E,E,E,E,E,E,Z,Z) Decaprenyl diphosphate => Diphosphate + Undecaprenyl diphosphate | cytosol | - | NP_626749.1 | -
Decaprenyl synthase | Farnesyl diphosphate + 7 Isopentenyl diphosphate => 7 Diphosphate + All trans Decaprenyl diphosphate | cytosol | 2.5.1.91 | - | -
Undecaprenyl-diphosphate synthase | Isopentenyl diphosphate + All trans Decaprenyl diphosphate => Diphosphate + Undecaprenyl diphosphate | cytosol | - | NP_626749.1 | -
2C-methyl-D-erythritol 2,4 cyclodiphosphate dehydratase | 2-C-methyl-D-erythritol 2,4-cyclodiphosphate + H+ => 1-hydroxy-2-methyl-2-(E)-butenyl 4-diphosphate + H2O | cytosol | - | NP_629824.1 | -